Organism: Brevundimonas variabilis. Proteins placed by automatic annotation (unreviewed entries).

Member: apolipoprotein N-acyltransferase (EC 2.3.1.269). Genes: lnt (GGR13_002327, A0A7W9CJ96)
  N-terminal S-1,2-diacyl-sn-glyceryl-L-cysteinyl-[lipoprotein] + a glycerophospholipid = N-acyl-S-1,2-diacyl-sn-glyceryl-L-cysteinyl-[lipoprotein] + a 2-acyl-sn-glycero-3-phospholipid + H(+) [RHEA:48228]

Pathway: lipoprotein biosynthesis (N-acyl transfer) (protein modification) in Brevundimonas variabilis.
